Organism: Magnolia biondii
Source: MapMan bin assignment (PLAZA 5.0)

Genes assigned to this bin (1):
- MBI07_g23929_MAGBIO

MapMan bin: Polyamine metabolism > spermidine biosynthesis > spermine synthase
Identifier: 8.2.3
Parent bin: Polyamine metabolism > spermidine biosynthesis
